Methylamine degradation in Citrifermentans bremense

Class: One-carbon metabolism. Proteins placed by automatic annotation (unreviewed entries).

Other members. Genes: GEOBRER4_n0604 (A0A6S6M2D7)
